Organism: Rudaeicoccus suwonensis. Proteins placed by automatic annotation (unreviewed entries).

Other members. Genes: BKA23_1457 (A0A561EAK4)

Pathway: UDP-alpha-D-xylose biosynthesis (nucleotide-sugar biosynthesis) in Rudaeicoccus suwonensis.
